Organism: Arabidopsis halleri
Source: PlantRegMap
Method: promoter scan with the factor's binding motif, no further support

Genes with the motif in their promoter (121):
Araha.43275s0001, Araha.1212s0009, Araha.1061s0003, Araha.18631s0006, Araha.27186s0001, Araha.2131s0001, Araha.1657s0006, Araha.8004s0002, Araha.6515s0001, Araha.20365s0001, Araha.21110s0001, Araha.23250s0001, Araha.2597s0006, Araha.21828s0001, Araha.13407s0001, Araha.6793s0005, Araha.0863s0010, Araha.17080s0012, Araha.1865s0005, Araha.2687s0009, Araha.5785s0001, Araha.9544s0006, Araha.6929s0006, Araha.29156s0002, Araha.0246s0007,
Araha.0396s0010, Araha.22441s0003, Araha.14819s0003, Araha.11756s0071, Araha.21704s0001, Araha.1117s0001, Araha.38915s0002, Araha.8678s0005, Araha.37657s0002, Araha.4590s0004, Araha.1167s0001, Araha.15805s0014, Araha.23688s0002, Araha.0018s0021, Araha.2541s0006, Araha.25958s0001, Araha.3066s0001, Araha.2597s0007, Araha.4706s0043, Araha.5348s0011, Araha.39953s0004, Araha.2232s0003, Araha.37947s0008, Araha.42225s0001, Araha.10693s0001,
Araha.28833s0008, Araha.33728s0001, Araha.3712s0001, Araha.4945s0002, Araha.9878s0001, Araha.8678s0007, Araha.21051s0001, Araha.9672s0004, Araha.9617s0006, Araha.0246s0002, Araha.9284s0002, Araha.4197s0016, Araha.5506s0007, Araha.5856s0002, Araha.51292s0002, Araha.26260s0002, Araha.17080s0013, Araha.8490s0003, Araha.7955s0002, Araha.37560s0004, Araha.1887s0005, Araha.16220s0009, Araha.17825s0004, Araha.18631s0007, Araha.0408s0002,
Araha.9878s0002, Araha.0246s0001, Araha.3685s0006, Araha.2309s0002, Araha.18842s0004, Araha.4744s0005, Araha.28244s0001, Araha.13266s0004, Araha.3974s0020, Araha.47291s0003, Araha.3045s0002, Araha.11756s0070, Araha.13516s0007, Araha.26221s0003, Araha.4673s0002, Araha.2474s0005, Araha.15335s0004, Araha.53807s0001, Araha.1682s0006, Araha.4378s0010, Araha.4736s0008, Araha.1964s0003, Araha.10744s0001, Araha.13516s0008, Araha.1240s0003,
Araha.2556s0003, Araha.0146s0002, Araha.7395s0005, Araha.0396s0007, Araha.55135s0002, Araha.1084s0020, Araha.1696s0003, Araha.1612s0008, Araha.35300s0004, Araha.11825s0007, Araha.8974s0006, Araha.61722s0001, Araha.23752s0003, Araha.67155s0001, Araha.15470s0002, Araha.11756s0349, Araha.13610s0001, Araha.46914s0001, Araha.3182s0003, Araha.1657s0005, Araha.20637s0002

Regulon: Araha.27238s0003 targets
